Organism: Enteractinococcus helveticum. Proteins placed by automatic annotation (unreviewed entries).

Sub-pathway: FAD from FMN
Step 1 of 1: FAD synthase (EC 2.7.7.2); riboflavin kinase (EC 2.7.1.26). Genes: A6F49_01590 (A0A1B7LV15)
  FMN + ATP + H(+) = FAD + diphosphate [RHEA:17237]
  riboflavin + ATP = FMN + ADP + H(+) [RHEA:14357]

Pathway: FAD biosynthesis (cofactor biosynthesis) in Enteractinococcus helveticum.
